Vesicle trafficking > exocytic trafficking > exocytosis regulation > Exocyst-associated SCD complex
Arabidopsis thaliana, MapMan bin assignment (MapMan store resource 532)

Identifier: 22.4.2.1
Parent bin: Vesicle trafficking > exocytic trafficking > exocytosis regulation
Child terms with annotated genes: Vesicle trafficking > exocytic trafficking > exocytosis regulation > Exocyst-associated SCD complex > component SCD1 (1); Vesicle trafficking > exocytic trafficking > exocytosis regulation > Exocyst-associated SCD complex > component SCD2 (5)

Vesicle trafficking > exocytic trafficking > exocytosis regulation > Exocyst-associated SCD complex > component SCD1 (1):
SCD1

Vesicle trafficking > exocytic trafficking > exocytosis regulation > Exocyst-associated SCD complex > component SCD2 (5):
AT3G48860, AT4G08630, AT4G25070, AT5G13260, AT5G23700
